Organism: Fusarium oxysporum f. sp. raphani 54005. Proteins placed by automatic annotation (unreviewed entries).

Other members. Genes: FOQG_17877 (X0B6L0), FOQG_16860 (X0B9M9), FOQG_18935 (X0BCW3), FOQG_15495 (X0BDP7), FOQG_00039 (X0CZG2)

Pathway: L-arabinan degradation (glycan metabolism) in Fusarium oxysporum f. sp. raphani 54005.
